Organism: Triticum turgidum
Source: MapMan bin assignment (PLAZA 5.0)

Genes assigned to this bin (3):
- TRITD6Bv1G066880
- TRITD6Av1G055970
- TRITD6Bv1G066780

MapMan bin: Coenzyme metabolism > FMN/FAD biosynthesis > ribitol kinase
Identifier: 7.10.1
Parent bin: Coenzyme metabolism > FMN/FAD biosynthesis
